# Protein homeostasis > ubiquitin-proteasome system > 26S proteasome > regulation > regulatory protein (PTRE1)

Organism: Tripterygium wilfordii
Source: MapMan bin assignment (PLAZA 5.0)

Genes assigned to this bin (2):
- TWI53G1663
- TWI74G0733

Identifier: 19.2.5.3.1
Parent bin: Protein homeostasis > ubiquitin-proteasome system > 26S proteasome > regulation
